Pathway: Mismatch repair - Chromobacterium sp. ATCC 53434
KEGG pathway chro03430
Organism: Chromobacterium sp. ATCC 53434 (Prokaryotes > Bacteria > Betaproteobacteria > Chromobacterium)
Genes are placed on KEGG's reference pathway by orthology. The organism may not use every step.
Class: Genetic Information Processing > Replication and repair

Genes
  mutS (CXB49_03090): DNA mismatch repair protein MutS [K03555]
  CXB49_15635: DNA mismatch repair endonuclease MutL [K03572]
  CXB49_20870: DNA helicase II [K03657; EC 5.6.2.4]
  CXB49_15675: exodeoxyribonuclease I [K01141; EC 3.1.11.1]
  CXB49_03540: exodeoxyribonuclease VII large subunit [K03601; EC 3.1.11.6]
  xseA (CXB49_17915): exodeoxyribonuclease VII large subunit [K03601; EC 3.1.11.6]
  CXB49_08285: exodeoxyribonuclease VII small subunit [K03602; EC 3.1.11.6]
  CXB49_17910: ATPase [K03602; EC 3.1.11.6]
  recJ (CXB49_11335): single-stranded-DNA-specific exonuclease RecJ [K07462; EC 3.1.-.-]
  CXB49_12935: single-stranded DNA-binding protein [K03111]
  CXB49_01460: DNA polymerase III subunit alpha [K02337; EC 2.7.7.7]
  CXB49_19965: DNA polymerase III subunit beta [K02338; EC 2.7.7.7]
  CXB49_14425: DNA polymerase III subunit gamma/tau [K02343; EC 2.7.7.7]
  CXB49_22330: DNA polymerase III subunit delta [K02340; EC 2.7.7.7]
  CXB49_08035: DNA polymerase III subunit epsilon [K02342; EC 2.7.7.7]
  CXB49_16010: DNA polymerase III subunit epsilon [K02342; EC 2.7.7.7]
  CXB49_17095: ethanolamine utilization protein [K02342; EC 2.7.7.7]
  CXB49_06915: DNA polymerase III subunit chi [K02339; EC 2.7.7.7]
  CXB49_01830: DNA ligase (NAD(+)) LigA [K01972; EC 6.5.1.2]
